N(7)-methylguanine-tRNA biosynthesis in Anaerobacillus alkalidiazotrophicus

Class: tRNA modification. Proteins placed by automatic annotation (unreviewed entries).

Member: tRNA (guanine(46)-N(7))-methyltransferase (EC 2.1.1.33). Genes: trmB (BKP45_11505, A0A1S2M5E3)
  guanosine(46) in tRNA + S-adenosyl-L-methionine = N(7)-methylguanosine(46) in tRNA + S-adenosyl-L-homocysteine [RHEA:42708]
